Pathway: Inositol phosphate metabolism - Papaver somniferum (opium poppy)
KEGG pathway psom00562
Organism: Papaver somniferum (opium poppy) (Eukaryotes > Plants > Eudicots > Poppy family)
Genes are placed on KEGG's reference pathway by orthology. The organism may not use every step.
Class: Metabolism > Carbohydrate metabolism

Inositol phosphate metabolism, Ins(1,3,4)P3 => phytate (module M00132, complete in this genome):
Step 1: 1D-myo-Inositol 1,3,4-trisphosphate => 1D-myo-Inositol 1,3,4,6-tetrakisphosphate. ATP + 1D-myo-Inositol 1,3,4-trisphosphate <=> ADP + 1D-myo-Inositol 1,3,4,6-tetrakisphosphate (R03429, EC 2.7.1.159). Catalysed by inositol-1,3,4-trisphosphate 5/6-kinase / inositol-tetrakisphosphate 1-kinase: 113322293, 113331938, 113285399, 113288463, 113299909, 113299910, 113362196, 113347377; inositol-1,3,4-trisphosphate 5/6-kinase: 113319788, 113329554.
Step 2: 1D-myo-Inositol 1,3,4,6-tetrakisphosphate => 1D-myo-Inositol 1,3,4,5,6-pentakisphosphate. ATP + 1D-myo-Inositol 1,3,4,6-tetrakisphosphate <=> ADP + 1D-myo-Inositol 1,3,4,5,6-pentakisphosphate (R03478, EC 2.7.1.140). Catalysed by inositol-polyphosphate multikinase: 113309840, 113338775, 113278321, 113310350, 113322567.
Step 3: 1D-myo-Inositol 1,3,4,5,6-pentakisphosphate => Phytic acid. Phytic acid + ADP <=> 1D-myo-Inositol 1,3,4,5,6-pentakisphosphate + ATP (R05202, EC 2.7.1.158). Catalysed by inositol-pentakisphosphate 2-kinase: 113288681, 113288466.

Inositol phosphate metabolism, PI=> PIP2 => Ins(1,4,5)P3 => Ins(1,3,4,5)P4 (module M00130, partly present):
Step 1: 1-Phosphatidyl-D-myo-inositol => 1-Phosphatidyl-1D-myo-inositol 4-phosphate. ATP + 1-Phosphatidyl-D-myo-inositol <=> ADP + 1-Phosphatidyl-1D-myo-inositol 4-phosphate (R03361, EC 2.7.1.67). Catalysed by phosphatidylinositol 4-kinase A: 113343697, 113276378; phosphatidylinositol 4-kinase B: 113288373, 113284425.
Step 2: 1-Phosphatidyl-1D-myo-inositol 4-phosphate => 1-Phosphatidyl-D-myo-inositol 4,5-bisphosphate. ATP + 1-Phosphatidyl-1D-myo-inositol 4-phosphate <=> ADP + 1-Phosphatidyl-D-myo-inositol 4,5-bisphosphate (R03469, EC 2.7.1.68). Catalysed by 1-phosphatidylinositol-4-phosphate 5-kinase: 113322344, 113310450, 113313367, 113346335, 113299198, 113325435, 113309721, 113338704, 113283286, 113358485, 113356263, 113356491.
Step 3: 1-Phosphatidyl-D-myo-inositol 4,5-bisphosphate => D-myo-Inositol 1,4,5-trisphosphate. 1-Phosphatidyl-D-myo-inositol 4,5-bisphosphate + H2O <=> D-myo-Inositol 1,4,5-trisphosphate + 1,2-Diacyl-sn-glycerol (R03435, EC 3.1.4.11). Catalysed by phosphatidylinositol phospholipase C, delta: 113314150, 113322074, 113310241, 113338768, 113285359, 113310818, 113338348, 113309833, 113313227, 113335286, 113338844, 113338725.
Step 4: D-myo-Inositol 1,4,5-trisphosphate => 1D-myo-Inositol 1,3,4,5-tetrakisphosphate. Reaction R03433. No gene is listed for this step.

Further reactions:
1D-myo-Inositol 1,3,4,5-tetrakisphosphate => 1D-myo-Inositol 1,3,4-trisphosphate. 1D-myo-Inositol 1,3,4,5-tetrakisphosphate + H2O <=> 1D-myo-Inositol 1,3,4-trisphosphate + Orthophosphate (R03430, EC 3.1.3.56). Catalysed by type I inositol polyphosphate 5-phosphatase IP5P1/2: 113302072.
1D-myo-Inositol 1,3,4-trisphosphate => D-myo-Inositol 3,4-bisphosphate. 1D-myo-Inositol 1,3,4-trisphosphate + H2O <=> D-myo-Inositol 3,4-bisphosphate + Orthophosphate (R03427, EC 3.1.3.57). Catalysed by 3'(2'), 5'-bisphosphate nucleotidase / inositol polyphosphate 1-phosphatase: 113346503, 113356457.
1D-myo-Inositol 3-phosphate => myo-Inositol. 1D-myo-Inositol 3-phosphate + H2O <=> myo-Inositol + Orthophosphate (R01187, EC 3.1.3.25). Catalysed by myo-inositol-1(or 4)-monophosphatase: 113313256, 113323507; inositol-phosphate phosphatase / L-galactose 1-phosphate phosphatase: 113288098, 113302809; inositol-phosphate phosphatase / L-galactose 1-phosphate phosphatase / histidinol-phosphatase: 113308035.
1-Phosphatidyl-D-myo-inositol => Inositol 1-phosphate. 1-Phosphatidyl-D-myo-inositol + H2O <=> Inositol 1-phosphate + 1,2-Diacyl-sn-glycerol (R03332, EC 3.1.4.11, 3.1.4.3). Catalysed by phospholipase C: 113276650, 113309919, 113281457, 113340993, 113341038, 113271653, 113273332, 113355805, 113355808; phosphatidylinositol phospholipase C, delta: 113314150, 113322074, 113310241, 113338768, 113285359, 113310818, 113338348, 113309833, 113313227, 113335286, 113338844, 113338725.
Inositol 1-phosphate => myo-Inositol. Inositol 1-phosphate + H2O <=> myo-Inositol + Orthophosphate (R01185, EC 3.1.3.25). Catalysed by myo-inositol-1(or 4)-monophosphatase: 113313256, 113323507; inositol-phosphate phosphatase / L-galactose 1-phosphate phosphatase: 113288098, 113302809; inositol-phosphate phosphatase / L-galactose 1-phosphate phosphatase / histidinol-phosphatase: 113308035.
3-Oxopropanoate => Acetyl-CoA. 3-Oxopropanoate + CoA + NAD+ <=> Acetyl-CoA + CO2 + NADH + H+ (R00705, EC 1.2.1.18, 1.2.1.27). Catalysed by malonate-semialdehyde dehydrogenase (acetylating) / methylmalonate-semialdehyde dehydrogenase: 113360054, 113349691.
3-Oxopropanoate => Acetyl-CoA. 3-Oxopropanoate + CoA + NADP+ <=> Acetyl-CoA + CO2 + NADPH + H+ (R00706, EC 1.2.1.18). Catalysed by malonate-semialdehyde dehydrogenase (acetylating) / methylmalonate-semialdehyde dehydrogenase: 113360054, 113349691.
Glycerone phosphate => D-Glyceraldehyde 3-phosphate. D-Glyceraldehyde 3-phosphate <=> Glycerone phosphate (R01015, EC 5.3.1.1). Catalysed by triosephosphate isomerase (TIM): 113312211, 113288868, 113322391, 113315762, 113290301.
myo-Inositol => D-Glucuronate. myo-Inositol + Oxygen <=> D-Glucuronate + H2O (R01184, EC 1.13.99.1). Catalysed by inositol oxygenase: 113348064, 113348066, 113354042, 113349309.
myo-Inositol => 1-Phosphatidyl-D-myo-inositol. CDP-diacylglycerol + myo-Inositol <=> CMP + 1-Phosphatidyl-D-myo-inositol (R01802, EC 2.7.8.11). Catalysed by CDP-diacylglycerol--inositol 3-phosphatidyltransferase: 113284068, 113316184.
1-Phosphatidyl-D-myo-inositol => 1-Phosphatidyl-1D-myo-inositol 3-phosphate. ATP + 1-Phosphatidyl-D-myo-inositol <=> ADP + 1-Phosphatidyl-1D-myo-inositol 3-phosphate (R03362, EC 2.7.1.137). Catalysed by phosphatidylinositol 3-kinase: 113279930, 113290049.
1-Phosphatidyl-1D-myo-inositol 3-phosphate => 1-Phosphatidyl-D-myo-inositol. 1-Phosphatidyl-1D-myo-inositol 3-phosphate + H2O <=> 1-Phosphatidyl-D-myo-inositol + Orthophosphate (R03363, EC 3.1.3.67). Catalysed by phosphatidylinositol-3,4,5-trisphosphate 3-phosphatase and dual-specificity protein phosphatase PTEN: 113281750, 113346701, 113292886, 113275864, 113289146, 113356894.
Phosphatidylinositol-3,4,5-trisphosphate => 1-Phosphatidyl-D-myo-inositol 4,5-bisphosphate. Phosphatidylinositol-3,4,5-trisphosphate + H2O <=> 1-Phosphatidyl-D-myo-inositol 4,5-bisphosphate + Orthophosphate (R04513, EC 3.1.3.67). Catalysed by phosphatidylinositol-3,4,5-trisphosphate 3-phosphatase and dual-specificity protein phosphatase PTEN: 113281750, 113346701, 113292886, 113275864, 113289146, 113356894.
1-Phosphatidyl-1D-myo-inositol 3-phosphate => 1-Phosphatidyl-1D-myo-inositol 3,5-bisphosphate. ATP + 1-Phosphatidyl-1D-myo-inositol 3-phosphate <=> ADP + 1-Phosphatidyl-1D-myo-inositol 3,5-bisphosphate (R05802, EC 2.7.1.150). Catalysed by 1-phosphatidylinositol-3-phosphate 5-kinase: 113326726, 113328186, 113337175, 113339751, 113339961, 113275463, 113283233, 113282149, 113356312.
1-Phosphatidyl-1D-myo-inositol 3,5-bisphosphate => 1-Phosphatidyl-1D-myo-inositol 5-phosphate. 1-Phosphatidyl-1D-myo-inositol 3,5-bisphosphate + H2O <=> 1-Phosphatidyl-1D-myo-inositol 5-phosphate + Orthophosphate (R10928, EC 3.1.3.95). Catalysed by myotubularin-related protein 1/2: 113310619, 113322234.
1-Phosphatidyl-1D-myo-inositol 3,5-bisphosphate => 1-Phosphatidyl-1D-myo-inositol 3-phosphate. 1-Phosphatidyl-1D-myo-inositol 3,5-bisphosphate + H2O <=> 1-Phosphatidyl-1D-myo-inositol 3-phosphate + Orthophosphate (R12124, EC 3.1.3.-). Catalysed by phosphatidylinositol 3,5-bisphosphate 5-phosphatase: 113326647, 113340026, 113337246, 113340379, 113283399, 113327757, 113339731, 113339635, 113356569.
1-Phosphatidyl-1D-myo-inositol 4-phosphate => 1-Phosphatidyl-D-myo-inositol. 1-Phosphatidyl-1D-myo-inositol 4-phosphate + H2O <=> 1-Phosphatidyl-D-myo-inositol + Orthophosphate (R11680, EC 3.1.3.-). Catalysed by phosphatidylinositol 4-phosphatase: 113322592, 113298532, 113289594, 113313469.
myo-Inositol => 1D-myo-Inositol 3-phosphate. ATP + myo-Inositol <=> ADP + 1D-myo-Inositol 3-phosphate (R07279, EC 2.7.1.64). Catalysed by 1D-myo-inositol 3-kinase: 113313935, 113338218.
D-myo-Inositol 1,4,5-trisphosphate => 1D-myo-Inositol 1,4-bisphosphate. D-myo-Inositol 1,4,5-trisphosphate + H2O <=> 1D-myo-Inositol 1,4-bisphosphate + Orthophosphate (R03394, EC 3.1.3.56). Catalysed by type I inositol polyphosphate 5-phosphatase IP5P1/2: 113302072.
1D-myo-Inositol 1,4-bisphosphate => myo-Inositol 4-phosphate. 1D-myo-Inositol 1,4-bisphosphate + H2O <=> myo-Inositol 4-phosphate + Orthophosphate (R03393, EC 3.1.3.57). Catalysed by 3'(2'), 5'-bisphosphate nucleotidase / inositol polyphosphate 1-phosphatase: 113346503, 113356457.
myo-Inositol 4-phosphate => myo-Inositol. myo-Inositol 4-phosphate + H2O <=> myo-Inositol + Orthophosphate (R01186, EC 3.1.3.25). Catalysed by myo-inositol-1(or 4)-monophosphatase: 113313256, 113323507; inositol-phosphate phosphatase / L-galactose 1-phosphate phosphatase: 113288098, 113302809; inositol-phosphate phosphatase / L-galactose 1-phosphate phosphatase / histidinol-phosphatase: 113308035.
D-myo-Inositol 1,4,5-trisphosphate => 1D-myo-Inositol 1,4,5,6-tetrakisphosphate. ATP + D-myo-Inositol 1,4,5-trisphosphate <=> ADP + 1D-myo-Inositol 1,4,5,6-tetrakisphosphate (R05800, EC 2.7.1.151). Catalysed by inositol-polyphosphate multikinase: 113309840, 113338775, 113278321, 113310350, 113322567.
1D-myo-Inositol 1,4,5,6-tetrakisphosphate => 1D-myo-Inositol 1,3,4,5,6-pentakisphosphate. ATP + 1D-myo-Inositol 1,4,5,6-tetrakisphosphate <=> ADP + 1D-myo-Inositol 1,3,4,5,6-pentakisphosphate (R05801, EC 2.7.1.151). Catalysed by inositol-polyphosphate multikinase: 113309840, 113338775, 113278321, 113310350, 113322567.
1D-myo-Inositol 1,3,4,5-tetrakisphosphate => D-myo-Inositol 1,4,5-trisphosphate. 1D-myo-Inositol 1,3,4,5-tetrakisphosphate + H2O <=> D-myo-Inositol 1,4,5-trisphosphate + Orthophosphate (R03434, EC 3.1.3.62). Catalysed by multiple inositol-polyphosphate phosphatase / 2,3-bisphosphoglycerate 3-phosphatase: 113329213, 113338931, 113308609, 113340562.
1D-myo-Inositol 1,3,4-trisphosphate => 1D-myo-Inositol 1,3,4,5-tetrakisphosphate. ATP + 1D-myo-Inositol 1,3,4-trisphosphate <=> ADP + 1D-myo-Inositol 1,3,4,5-tetrakisphosphate (R03428, EC 2.7.1.159). Catalysed by inositol-1,3,4-trisphosphate 5/6-kinase / inositol-tetrakisphosphate 1-kinase: 113322293, 113331938, 113285399, 113288463, 113299909, 113299910, 113362196, 113347377; inositol-1,3,4-trisphosphate 5/6-kinase: 113319788, 113329554.
1D-myo-Inositol 3,4,5,6-tetrakisphosphate <=> 1D-myo-Inositol 1,3,4,5,6-pentakisphosphate. ATP + 1D-myo-Inositol 3,4,5,6-tetrakisphosphate <=> ADP + 1D-myo-Inositol 1,3,4,5,6-pentakisphosphate (R03479, EC 2.7.1.134). Catalysed by inositol-1,3,4-trisphosphate 5/6-kinase / inositol-tetrakisphosphate 1-kinase: 113322293, 113331938, 113285399, 113288463, 113299909, 113299910, 113362196, 113347377.
D-Glucose 6-phosphate <=> 1D-myo-Inositol 3-phosphate (R07324, EC 5.5.1.4). Catalysed by myo-inositol-1-phosphate synthase: 113325837, 113286901.

Compounds on the reference map, across all species:
Acetyl-CoA; D-Glucose 6-phosphate; Glycerone phosphate; D-Glyceraldehyde 3-phosphate; myo-Inositol; D-Glucuronate; 3-Oxopropanoate; D-Tagaturonate; 1,2-Diacyl-sn-glycerol; 2,4,6/3,5-Pentahydroxycyclohexanone; Inositol 1-phosphate; 1-Phosphatidyl-D-myo-inositol; Phytic acid; 1D-myo-Inositol 1,4-bisphosphate; 1D-myo-Inositol 1,3,4-trisphosphate; D-myo-Inositol 1,4,5-trisphosphate; 1D-myo-Inositol 1,3,4,5-tetrakisphosphate; 1-Phosphatidyl-1D-myo-inositol 4-phosphate; 1D-myo-Inositol 1,3,4,5,6-pentakisphosphate; myo-Inositol 4-phosphate; D-Bornesitol; L-Bornesitol; 1D-myo-Inositol 3-phosphate; D-myo-Inositol 1,3-bisphosphate; D-myo-Inositol 3,4-bisphosphate; 3D-3,5/4-Trihydroxycyclohexane-1,2-dione; 1D-myo-Inositol 1,3,4,6-tetrakisphosphate; 1D-myo-Inositol 3,4,5,6-tetrakisphosphate; 1-Phosphatidyl-1D-myo-inositol 3-phosphate; D-myo-Inositol 1,2,4,5,6-pentakisphosphate; Inositol 1,2,3,5,6-pentakisphosphate; 1-Phosphatidyl-D-myo-inositol 4,5-bisphosphate; Phosphatidylinositol-3,4,5-trisphosphate; scyllo-Inositol; 2-Deoxy-5-keto-D-gluconic acid; 2-Deoxy-5-keto-D-gluconic acid 6-phosphate; 1-Phosphatidyl-1D-myo-inositol 3,4-bisphosphate; 1D-myo-Inositol 1,4,5,6-tetrakisphosphate; 1-Phosphatidyl-1D-myo-inositol 3,5-bisphosphate; 1-Phosphatidyl-1D-myo-inositol 5-phosphate; 5-Deoxy-D-glucuronate; CDP-1L-myo-inositol; Bis(1L-myo-inositol)-3,1'-phosphate 1-phosphate; 1D-chiro-Inositol; 1-Keto-D-chiro-inositol; 3-Dehydro-scyllo-inosose; 5-Dehydro-L-gluconate

Modules complete in this genome:
Inositol phosphate metabolism, Ins(1,3,4)P3 => phytate (M00132)
UDP-GlcA biosynthesis, myo-inositol => GlcA => UDP-GlcA (M00994)

Related pathways:
Glycolysis / Gluconeogenesis; Citrate cycle (TCA cycle); Pentose and glucuronate interconversions; Glycerophospholipid metabolism
